EMBL GEMs Acidaminococcus timonensis Marseille P2764: Exchange and demand reactions
Organism: Acidaminococcus timonensis Marseille P2764
117 reactions.

Boundary reactions, extracellular space, both ways: D-Glucose; H2O; H+; 2-Phosphoglycolate; L-Leucine; 3-Methylbutanoic acid; 3-Oxoadipate; 4-Hydroxybenzoate; L-Alanine; Chloride; 5-Methylthio-D-ribose; L Arabinitol; Acetoacetate; Acetaldehyde; N-Acetyl-D-glucosamine; Acetate; Phosphate; Riboflavin; Ammonium; Adenine; 2-Oxoglutarate; L-Malate; D-Alanyl-D-alanine; L-Asparagine; D-Alanine; L-Glutamine; Glycine; L-Serine; L-Threonine; L-Arginine; Cys-Gly; Maltose; D Arabinose; Fe3+; L-Lysine; Ornithine; L-Aspartate; Arsenite; Arsenate; Potassium; L-Proline; Methanol; Butyrate (n-C4:0); Benzoate; Calcium; 1,5-Diaminopentane; Cellulose (n=6 repeating units); Citrate; L-Citrulline; Magnesium; Mn2+; Co2+; Zinc; Succinate; Formate; Oxalate; CO2; Cu2+; O2; L-Glutamate; Deoxycytidine; 2-Dehydro-3-deoxy-D-gluconate; D-Serine; Phosphoethanolamine KDO(2)-lipid (A); D-Galacturonate; Ethanesulfonate; Ethanol; H2; Fe2+; D-Fructose; Fumarate; Sn-Glycero-3-phosphoethanolamine; Glycerophosphoglycerol; D Galactarate; D-Galactarate; D-Glucosamine; D-Gluconate; D-Glucarate; D-Glucuronate; Glycerol; 4-Amino-4-deoxy-L-arabinose modified core oligosaccharide lipid A (G. metallireducens, variant 1); 4-Amino-4-deoxy-L-arabinose modified core oligosaccharide lipid A (G. metallireducens, variant 2); Guanine; Hydrogen sulfide; 4-Hydroxyphenylacetate; Hypoxanthine; Isocitrate; L-Isoleucine; KDO(2)-lipid IV(A); L-Lactate; D-Malate; L-Methionine; Undecaprenyl-diphospho-N-acetylmuramoyl-(N-acetylglucosamine)-L-ala-D-glu-meso-2,6-diaminopimeloyl-D-ala-D-ala; Methanesulfonate; Nitrite; Nitrate; (R)-Pantothenate; Propionate (n-C3:0); Putrescine; Pyridoxine; Pyruvate; Sulfate; L-Tryptophan; L-Valine; Spermidine; Salmochelin-S4-Fe-III; Salmochelin-S4; Sulfur; Sucrose; L-tartrate; Toluene; Uracil; Xanthine.
Boundary reactions, cytosol, leaves the system: 4-Hydroxy-benzyl alcohol; 5'-deoxyribose; (2R,4S)-2-methyl-2,3,3,4-tetrahydroxytetrahydrofuran; Siroheme.